N-acetylmuramate degradation in Rufibacter ruber

Class: Amino-sugar metabolism. Proteins placed by automatic annotation (unreviewed entries).

Member: N-acetylmuramic acid 6-phosphate etherase (EC 4.2.1.126). Genes: murQ (FHS90_002341, A0A839GIU4)
  N-acetyl-D-muramate 6-phosphate + H2O = N-acetyl-D-glucosamine 6-phosphate + (R)-lactate [RHEA:26410]
